Protein biosynthesis > ribosome biogenesis > small ribosomal subunit (SSU) > SSU processome > pre-40S ribosomal subunit nuclear export > export factor (Ltv1)
Solanum lycopersicum, MapMan bin assignment (PLAZA 5.0)

Identifier: 17.1.3.2.2.1
Parent bin: Protein biosynthesis > ribosome biogenesis > small ribosomal subunit (SSU) > SSU processome > pre-40S ribosomal subunit nuclear export

Genes assigned to this bin (1):
- LOC101251881 (uncharacterized LOC101251881)
